L-lysine biosynthesis via DAP pathway in Cephaloticoccus primus

Class: Amino-acid biosynthesis. Proteins placed by automatic annotation (unreviewed entries).

Sub-pathway: (S)-tetrahydrodipicolinate from L-aspartate
Step 1 of 4: aspartate kinase (EC 2.7.2.4). Genes: AXK11_05260 (A0A139SN82)
  L-aspartate + ATP = 4-phospho-L-aspartate + ADP [RHEA:23776]
Step 2 of 4: aspartate-semialdehyde dehydrogenase (EC 1.2.1.11). Genes: asd (AXK11_05875, A0A139SLU6)
  L-aspartate 4-semialdehyde + phosphate + NADP(+) = 4-phospho-L-aspartate + NADPH + H(+) [RHEA:24284]
Step 3 of 4: 4-hydroxy-tetrahydrodipicolinate synthase (EC 4.3.3.7). Genes: dapA (AXK11_05725, A0A139SMR6)
  L-aspartate 4-semialdehyde + pyruvate = (2S,4S)-4-hydroxy-2,3,4,5-tetrahydrodipicolinate + H2O + H(+) [RHEA:34171]

Sub-pathway: LL-2,6-diaminopimelate from (S)-tetrahydrodipicolinate (aminotransferase route)
Step 1 of 1: LL-diaminopimelate aminotransferase (EC 2.6.1.83). Genes: AXK11_06680 (A0A139SL98)
  (2S,6S)-2,6-diaminopimelate + 2-oxoglutarate = (S)-2,3,4,5-tetrahydrodipicolinate + L-glutamate + H2O + H(+) [RHEA:23988]

Sub-pathway: DL-2,6-diaminopimelate from LL-2,6-diaminopimelate
Step 1 of 1: diaminopimelate epimerase (EC 5.1.1.7). Genes: dapF (AXK11_03765, A0A139SQ47)
  (2S,6S)-2,6-diaminopimelate = meso-2,6-diaminopimelate [RHEA:15393]
